CDP-diacylglycerol biosynthesis I

Organism: Boechera stricta
Source: BstrictaCyc enzyme list, placed on PMN pathways by enzyme name (computationally predicted pathway/genome database)

Steps:
1. glycerone phosphate + NAD(P)H + H+ => sn-glycerol 3-phosphate + NAD(P)+ (EC 1.1.1.94; GLYC3PDEHYDROGBIOSYN-RXN)
   no enzyme is linked to this step in the database
2. an acyl-CoA + sn-glycerol 3-phosphate => a 2-lysophosphatidate + coenzyme A (EC 2.3.1.15; RXN-1381)
   enzyme: acyl-CoA:sn-glycerol-3-phosphate 1-O-acyltransferase, encoded by Bostr.19424s1066, Bostr.16335s0069, Bostr.19424s1074, Bostr.10064s0065, Bostr.4824s0009, Bostr.23794s0262, Bostr.25219s0304, Bostr.26833s0176, Bostr.13129s0365, Bostr.3359s0135, Bostr.5325s0082
3. an acyl-CoA + a 2-lysophosphatidate => a phosphatidate + coenzyme A (EC 2.3.1.51; RXN-1623)
   enzyme: acyl-CoA:1-acyl-sn-glycerol-3-phosphate 2-O-acyltransferase, encoded by Bostr.3288s0150, Bostr.7867s0221, Bostr.19424s0772, Bostr.7867s0910, Bostr.7867s0913, Bostr.29223s0008, Bostr.26675s0066, Bostr.20903s0017
4. CTP + a phosphatidate + H+ => a CDP-diacylglycerol + diphosphate (EC 2.7.7.41; CDPDIGLYSYN-RXN)
   enzyme: CTP:phosphatidate cytidyltransferase, encoded by Bostr.7867s0500, Bostr.7867s0017, Bostr.13158s0061, Bostr.18473s0194, Bostr.25993s0259, Bostr.22157s0095

Genes (25): Bostr.19424s1066, Bostr.16335s0069, Bostr.19424s1074, Bostr.10064s0065, Bostr.4824s0009, Bostr.23794s0262, Bostr.25219s0304, Bostr.26833s0176, Bostr.13129s0365, Bostr.3359s0135, Bostr.5325s0082, Bostr.3288s0150, Bostr.7867s0221, Bostr.19424s0772, Bostr.7867s0910, Bostr.7867s0913, Bostr.29223s0008, Bostr.26675s0066, Bostr.20903s0017, Bostr.7867s0500, Bostr.7867s0017, Bostr.13158s0061, Bostr.18473s0194, Bostr.25993s0259, Bostr.22157s0095

Identifier: PWY-5667
Synonyms: CDP-diacylglycerol biosynthesis
Pathway class: CDP-diacylglycerol Biosynthesis
Part of: phosphatidylglycerol biosynthesis II (non-plastidic)
Linked pathways: glycerone phosphate -> glycolysis I (from glucose 6-phosphate); a CDP-diacylglycerol -> cardiolipin biosynthesis I -> phosphatidylserine and phosphatidylethanolamine biosynthesis I
Evidence in the reference record: experimental

Summary (from the reference record of this pathway):
Phospholipids are important membrane components. Most of the phospholipids belong to the category of phosphoglycerides. The simplest phosphoglycerides, which are known as phosphatidates, are composed of a glycerol molecule attached to two fatty acids and one phosphate group. The carboxyl group of each fatty acid is esterified to the hydroxyl groups on carbon-1 and carbon-2 of the glycerol molecule, while the phosphate group is attached to carbon-3 by an ester link. Phosphatidates are precursors for many phosphoglycerides found in animals, plants and yeast, including a phosphatidylinositol, a phosphatidylserine, a phosphatidylethanolamine, and a cardiolipin. As part of the synthesis of these phosphoglycerides, either the phosphatidate or the modifying compound need to be activated by CTP. In some cases, the modifying compound is activated, as in the case of choline and ethanolamine, which form CDP-choline and CDP-ethanolamine, respectively. However, in the case of other compounds, such as L-serine and myo-inositol, the phosphatidate is activated first, forming a CDP-diacylglycerol, which then reacts with the modifying compound to form the phosphoglyceride. In plants, this pathway is found in the cytosol. A variant pathway, CDP-diacylglycerol biosynthesis II operates in the plastid and provides the primary source of phosphatidyl glycerol in the plastids. More information can be found in superpathway of phospholipid biosynthesis II (plants).
